Organism: Amborella trichopoda
Source: MapMan bin assignment (PLAZA 5.0)

Subunit 1 (1):
ATR0594G163

Subunit 2 (1):
ATR0609G097

MapMan bin: RNA biosynthesis > DNA-dependent RNA polymerase (Pol) complexes > Pol III catalytic components
Identifier: 15.1.3
Parent bin: RNA biosynthesis > DNA-dependent RNA polymerase (Pol) complexes
Child terms with annotated genes: RNA biosynthesis > DNA-dependent RNA polymerase (Pol) complexes > Pol III catalytic components > subunit 1 (1); RNA biosynthesis > DNA-dependent RNA polymerase (Pol) complexes > Pol III catalytic components > subunit 2 (1)
